Organism: uncultured Candidatus Poseidoniales archaeon, genome GCA_000246735.1 (Thermoplasmatota); 4 of 7 orthologous groups of one pathway present.

- PncA, Ureidoacrylate amidohydrolase (COG1335; EC 3.5.1.110): MG2_0085 (EHR75673.1, 186 aa)
  (1) (Z)-3-ureidoacrylate + H2O + H(+) = (Z)-3-aminoacrylate + NH4(+) + CO2. (2) (Z)-2-methylureidoacrylate + H2O + H(+) = (Z)-2-methylaminoacrylate + NH4(+) + CO2
- RidA, Enamine deaminase RidA (COG0251; EC 3.5.99.10): MG2_0394 (EHR75982.1, 122 aa), MG2_1363 (EHR76951.1, 476 aa)
  (1) 2-iminobutanoate + H2O = 2-oxobutanoate + NH4(+). (2) 2-iminopropanoate + H2O = pyruvate + NH4(+)
- NfnB, Malonic semialdehyde reductase (COG0778; EC 1.1.1.298): MG2_0216 (EHR75804.1, 223 aa)
  3-hydroxypropanoate + NADP(+) = 3-oxopropanoate + NADPH + H(+)
- RutF, NADH-flavin reductase (COG1853; EC 1.5.1.42): MG2_1451 (EHR77039.1, 268 aa)
  FMNH2 + NAD(+) = FMN + NADH + 2 H(+)
Not found in this genome: SsuD (COG2141), YdfG (COG4221), UraA (COG2233)

Pathway or system: Pyrimidine degradation.
